Ubiquinone biosynthesis in Boudabousia tangfeifanii VUL4 3

Genome GCF_001856685.1 (Actinomycetota); 1 of 9 orthologous groups present.

- UbiG, 2-polyprenyl-6-hydroxyphenol methylase (COG2227; EC 2.1.1.222): BK816_RS06860 (WP_071164505.1, 503 aa)
Not found in this genome: UbiC (COG3161), UbiA (COG0382), UbiD (COG0043), UbiX (COG0163), UbiH (COG0654), AarF (COG0661), COQ7 (COG2941), COQ4 (COG5031)
